A KEGG organism pathway
Organism: Methylobacillus flagellatus (Prokaryotes > Bacteria > Betaproteobacteria > Methylobacillus)
The steps and any description are KEGG's general ones. This genome's genes are matched to them by orthology.

Reaction sequence 1:
Step 1: D-Glucose 1-phosphate => dTDP-glucose. dTTP + D-Glucose 1-phosphate <=> Diphosphate + dTDP-glucose (R02328, EC 2.7.7.24). Catalysed by glucose-1-phosphate thymidylyltransferase: Mfla_2009.
Step 2: dTDP-glucose => dTDP-4-oxo-6-deoxy-D-glucose. dTDP-glucose <=> dTDP-4-oxo-6-deoxy-D-glucose + H2O (R06513, EC 4.2.1.46). Catalysed by dTDP-glucose 4,6-dehydratase: Mfla_2008.
Step 3: dTDP-4-oxo-6-deoxy-D-glucose <=> dTDP-4-dehydro-beta-L-rhamnose (R06514, EC 5.1.3.13). Catalysed by dTDP-4-dehydrorhamnose 3,5-epimerase: Mfla_2010.
Step 4: dTDP-4-dehydro-beta-L-rhamnose => dTDP-L-rhamnose. dTDP-L-rhamnose + NADP+ <=> dTDP-4-dehydro-beta-L-rhamnose + NADPH + H+ (R02777, EC 1.1.1.133). Catalysed by dTDP-4-dehydrorhamnose reductase: Mfla_2011.

This pathway is Polyketide sugar unit biosynthesis - Methylobacillus flagellatus.
KEGG pathway mfa00523
Class: Metabolism > Metabolism of terpenoids and polyketides

Modules complete in this genome:
  dTDP-L-Rha biosynthesis, Glc-1P => dTDP-L-Rha (M00793)
